Organism: Moesziomyces aphidis. Proteins placed by automatic annotation (unreviewed entries).

Sub-pathway: myo-inositol from D-glucose 6-phosphate
Step 1 of 2: inositol-3-phosphate synthase (EC 5.5.1.4). Genes: PaG_00289 (W3VUS1)
  D-glucose 6-phosphate = 1D-myo-inositol 3-phosphate [RHEA:10716]
Step 2 of 2: inositol-phosphate phosphatase (EC 3.1.3.25). Genes: PaG_00632 (W3VT06)
  a myo-inositol phosphate + H2O = myo-inositol + phosphate [RHEA:24056]

Pathway: myo-inositol biosynthesis (polyol metabolism) in Moesziomyces aphidis.
